Organism: Aureicoccus marinus. Proteins placed by automatic annotation (unreviewed entries).

Sub-pathway: FAD from FMN
Step 1 of 1: FAD synthase (EC 2.7.7.2); riboflavin kinase (EC 2.7.1.26). Genes: BST99_09995 (A0A2S7T7W0)
  FMN + ATP + H(+) = FAD + diphosphate [RHEA:17237]
  riboflavin + ATP = FMN + ADP + H(+) [RHEA:14357]

Pathway: FAD biosynthesis (cofactor biosynthesis) in Aureicoccus marinus.
